# Vitamin B6 metabolism - Protaetiibacter larvae
KEGG pathway lyk00750
Organism: Protaetiibacter larvae (Prokaryotes > Bacteria > Actinomycetota > Protaetiibacter)
The steps and any description are KEGG's general ones. This genome's genes are matched to them by orthology.
Class: Metabolism > Metabolism of cofactors and vitamins

Reactions:
- 2-Oxo-3-hydroxy-4-phosphobutanoate <=> O-Phospho-4-hydroxy-L-threonine. O-Phospho-4-hydroxy-L-threonine + 2-Oxoglutarate <=> 2-Oxo-3-hydroxy-4-phosphobutanoate + L-Glutamate (R05085, EC 2.6.1.52). Catalysed by phosphoserine aminotransferase: FLP23_04820.
- Pyridoxine phosphate => Pyridoxal phosphate. Pyridoxine phosphate + Oxygen <=> Hydrogen peroxide + Pyridoxal phosphate (R00278, EC 1.4.3.5). Catalysed by pyridoxamine 5'-phosphate oxidase: FLP23_05130.
- D-Ribose 5-phosphate + D-Glyceraldehyde 3-phosphate + L-Glutamine => Pyridoxal phosphate. D-Ribose 5-phosphate + D-Glyceraldehyde 3-phosphate + L-Glutamine <=> Pyridoxal phosphate + L-Glutamate + 3 H2O + Orthophosphate (R10089, EC 4.3.3.6). Catalysed by pyridoxal 5'-phosphate synthase pdxS subunit: pdxS (FLP23_09115); pyridoxal 5'-phosphate synthase pdxT subunit: pdxT (FLP23_09110).
- O-Phospho-4-hydroxy-L-threonine => 4-Hydroxy-L-threonine. O-Phospho-4-hydroxy-L-threonine + H2O <=> 4-Hydroxy-L-threonine + Orthophosphate (R05086, EC 4.2.3.1). Catalysed by threonine synthase: FLP23_10405.
- Pyridoxine <=> Pyridoxal. Pyridoxine + Oxygen <=> Pyridoxal + Hydrogen peroxide (R01711, EC 1.4.3.5). Catalysed by pyridoxamine 5'-phosphate oxidase: FLP23_05130.
- Pyridoxamine phosphate => Pyridoxal phosphate. Pyridoxamine phosphate + H2O + Oxygen <=> Pyridoxal phosphate + Ammonia + Hydrogen peroxide (R00277, EC 1.4.3.5). Catalysed by pyridoxamine 5'-phosphate oxidase: FLP23_05130.
- Pyridoxamine <=> Pyridoxal. Pyridoxamine + H2O + Oxygen <=> Pyridoxal + Ammonia + Hydrogen peroxide (R01710, EC 1.4.3.5). Catalysed by pyridoxamine 5'-phosphate oxidase: FLP23_05130.

Modules complete in this genome:
- Pyridoxal phosphate biosynthesis, R5P + glyceraldehyde-3P + glutamine => pyridoxal-P (M00916)
